A KEGG organism pathway
Organism: Myxocyprinus asiaticus (Chinese sucker) (Eukaryotes > Animals > Fishes > Cypriniformes) (part 1 of 2)
Projected from a reference pathway through KEGG orthologs, so not all of it need apply to this organism.

[Interactions and regulation (reference wiring, genes placed by orthology)]
L-Glutamate is linked to grm1b group (grm1b, 127410302 [GRM1], 127415530 [GRM1], 127454812 [GRM1], 127422185 [GRM5], 127429873 [GRM5], 127432950 [GRM5], 127433844 [GRM5]), grm2a group (grm2a, grm3, grm8b, 127426123 [GRM2], 127428310 [GRM2], 127446555 [GRM2], 127417063 [GRM3], 127445927 [GRM4], 127449425 [GRM4], 127415019 [GRM6], 127424610 [GRM6], 127426190 [GRM6], 127427975 [GRM6], 127438444 [GRM7], 127438682 [GRM7], 127435277 [GRM8], 127436511 [GRM8], 127437735 [GRM8]), grin3bb group (grin3bb, grin1a, grin2ab, grin2ba, grin2ca, grin2da, 127432694 [GRIN3A], 127433210 [GRIN3A], 127426552 [GRIN3B], 127441516 [GRIN3B], 127442285 [GRIN3B], 127420022 [GRIN1], 127431238 [GRIN1], 127439936 [GRIN1], 127445419 [GRIN2A], 127450085 [GRIN2A], 127451138 [GRIN2A], 127443674 [GRIN2B], 127444869 [GRIN2B], 127451204 [GRIN2B], 127423158 [GRIN2C], 127426874 [GRIN2C], 127451111 [GRIN2C], 127424984 [GRIN2D], 127453515 [GRIN2D], 127453789 [GRIN2D]), gria2a group (gria2a, gria3a, 127412963 [GRIA1], 127417685 [GRIA1], 127428608 [GRIA1], 127430481 [GRIA1], 127412902 [GRIA2], 127418054 [GRIA2], 127444492 [GRIA2], 127412789 [GRIA3], 127417555 [GRIA3], 127431941 [GRIA3], 127422584 [GRIA4], 127429003 [GRIA4], 127430085 [GRIA4], 127431131 [GRIA4]), grik4 group (grik4, grik5, 127422429 [GRIK1], 127432848 [GRIK1], 127433848 [GRIK1], 127435174 [GRIK2], 127436426 [GRIK2], 127452521 [GRIK2], 127453870 [GRIK2], 127452519 [GRIK3], 127453868 [GRIK3], 127421978 [GRIK4], 127421569 [GRIK5], 127425032 [GRIK5], 127453943 [GRIK5]) and slc1a2a group (slc1a2a, slc1a2b, slc1a6, slc1a8a, 127418565 [SLC1A1], 127455714 [SLC1A1], 127437238 [SLC1A2], 127450866 [SLC1A2], 127451497 [SLC1A2], 127452202 [SLC1A2], 127427651 [SLC1A3], 127432956 [SLC1A3], 127433947 [SLC1A3], 127440023 [SLC1A3], 127427669 [SLC1A6], 127418781 [SLC1A7], 127420542 [SLC1A7], 127426260 [SLC1A7], 127440993 [SLC1A7], 127441558 [SLC1A7], 127442162 [SLC1A7], 127442474 [SLC1A7]) (relation type not given).
grm1b group activates gnaq/127438574 [GNAQ] and 127445955 [GNAS]/127448902 [GNAS].
gnaq/127438574 [GNAQ] activates 127409602 [PLCB] group (127409602 [PLCB], 127410687 [PLCB], 127410688 [PLCB], 127415730 [PLCB], 127415731 [PLCB], 127416509 [PLCB], 127441036 [PLCB], 127455163 [PLCB], 127455164 [PLCB], 127455167 [PLCB]).
127409602 [PLCB] group is linked to prkcaa group (prkcaa, prkcba, 127450329 [PRKCA], 127452151 [PRKCA], 127445425 [PRKCB], 127451031 [PRKCB], 127451229 [PRKCB], 127453517 [PRKCG], 127453734 [PRKCG]) via Diacylglycerol.
127445955 [GNAS]/127448902 [GNAS] activates adcy1b group (adcy1b, adcy2b, adcy5, adcy9b, 127410376 [ADCY1], 127416510 [ADCY1], 127442858 [ADCY1], 127421050 [ADCY2], 127452715 [ADCY2], 127453613 [ADCY2], 127409986 [ADCY3], 127452518 [ADCY3], 127454374 [ADCY3], 127446873 [ADCY5], 127419028 [ADCY6], 127419228 [ADCY6], 127419596 [ADCY6], 127419944 [ADCY6], 127444080 [ADCY7], 127453675 [ADCY7], 127410295 [ADCY8], 127411253 [ADCY8], 127415639 [ADCY8], 127440439 [ADCY8], 127443123 [ADCY8], 127455482 [ADCY8], 127438523 [ADCY9], 127439009 [ADCY9], 127450214 [ADCY9]).
adcy1b group is linked to prkacba group (prkacba, prkacab, 127428000 [PKA], 127440915 [PKA], 127442986 [PKA], 127450164 [PKA], 127451641 [PKA]) via 3',5'-Cyclic AMP.
grm2a group activates gnb5a group (gnb5a, gnaia, gnao1b, gnb1b, gng5, gng10, gngt2a, gng13a, gng2, gnb4b, 127417035 [GNB5], 127437272 [GNB5], 127456334 [GNB5], 127414968 [GNAI], 127424195 [GNAI], 127425870 [GNAI], 127427817 [GNAI], 127435420 [GNAI], 127436032 [GNAI], 127436821 [GNAI], 127446297 [GNAI], 127449486 [GNAI], 127413880 [GNAO], 127417145 [GNAO], 127455966 [GNAO], 127415228 [GNB1], 127424278 [GNB1], 127448968 [GNB1], 127429714 [GNB2], 127435263 [GNB2], 127421574 [GNB3], 127424939 [GNB3], 127453365 [GNB3], 127453966 [GNB3], 127440419 [GNG5], 127444221 [GNG5], si:ch211-286b5.5, 127442240 [GNG7], 127451573 [GNG13], 127414279 [GNG2], 127441414 [GNG12], 127442449 [GNG12], 127446605 [GNG12], 127448716 [GNG12], 127426508 [GNB4], 127441254 [GNB4], 127442022 [GNB4], 127428479 [GNG8], 127430894 [GNG8]).
gnb5a group inhibits adcy2b group (adcy1b, adcy2b, adcy5, adcy9b, gabrr2b, gabrr3a, 127410376 [ADCY1], 127416510 [ADCY1], 127442858 [ADCY1], 127421050 [ADCY2], 127452715 [ADCY2], 127453613 [ADCY2], 127409986 [ADCY3], 127452518 [ADCY3], 127454374 [ADCY3], 127446873 [ADCY5], 127419028 [ADCY6], 127419228 [ADCY6], 127419596 [ADCY6], 127419944 [ADCY6], 127444080 [ADCY7], 127453675 [ADCY7], 127410295 [ADCY8], 127411253 [ADCY8], 127415639 [ADCY8], 127440439 [ADCY8], 127443123 [ADCY8], 127455482 [ADCY8], 127438523 [ADCY9], 127439009 [ADCY9], 127450214 [ADCY9], 127410453 [GABRR], 127411011 [GABRR], 127411485 [GABRR], 127415841 [GABRR], 127431482 [GABRR], 127433865 [GABRR], 127455376 [GABRR], 127455436 [GABRR]).
Calcium cation/Sodium cation is linked to grin3bb group (relation type not given).
Sodium cation is linked to gria2a group (relation type not given).
L-Adrenaline/L-Noradrenaline is linked to adra1aa group (adra1aa, adra1ab, 127444427 [ADRA1D], 127444585 [ADRA1D], 127417639 [ADRA1B], 127428421 [ADRA1B], 127431208 [ADRA1B], 127423731 [ADRA1A], 127432314 [ADRA1A]), 127423493 [ADRB1] group (127423493 [ADRB1], 127426979 [ADRB1], 127413109 [ADRB2], 127417870 [ADRB2], 127429012 [ADRB2], 127431057 [ADRB2]), adra2a group (adra2a, adra2b, 127438364 [ADRA2A], 127424636 [ADRA2B], 127432964 [ADRA2B], 127433335 [ADRA2B], 127417957 [ADRA2C], 127429403 [ADRA2C], 127431116 [ADRA2C], 127443912 [ADRA2C], 127445381 [ADRA2C]) and slc6a2/127448402 [SLC6A2] (relation type not given).
adra1aa group activates gnaq group (gnaq, 127439306 [GNA11], 127440684 [GNA11], 127443198 [GNA11], 127438574 [GNAQ]).
gnaq group activates 127409602 [PLCB] group.
adra2a group activates gnb5a group.
gnb5a group inhibits adcy1b group.
127423493 [ADRB1] group activates 127445955 [GNAS]/127448902 [GNAS].
L-Adrenaline/L-Noradrenaline is linked to slc18a2/127424541 [SLC18A1_2]/127455596 [SLC18A1_2] (relation type not given).
Sodium cation/Calcium cation is linked to grik4 group (relation type not given).
L-Glutamate is linked to 127415789 [SLC17A6_7_8] group (127415789 [SLC17A6_7_8], 127417008 [SLC17A6_7_8], 127432146 [SLC17A6_7_8], 127434388 [SLC17A6_7_8], 127436295 [SLC17A6_7_8], 127437237 [SLC17A6_7_8], 127443791 [SLC17A6_7_8], 127450496 [SLC17A6_7_8], 127451956 [SLC17A6_7_8], 127456229 [SLC17A6_7_8]) (relation type not given).
Histamine is linked to hrh1/127427838 [HRH1], hrh2a/127433163 [HRH2] and hrh3 group (hrh3, 127438055 [HRH3], 127438914 [HRH3], 127440911 [HRH3], 127451827 [HRH3]) (relation type not given).
hrh3 group activates gnb5a group.
hrh2a/127433163 [HRH2] activates 127445955 [GNAS]/127448902 [GNAS].
hrh1/127427838 [HRH1] activates gnaq group.
Histamine is linked to slc18a2/127424541 [SLC18A1_2]/127455596 [SLC18A1_2] (relation type not given).
4-Aminobutanoate is linked to 127420807 [GABBR] group (127420807 [GABBR], 127421521 [GABBR], 127421982 [GABBR], 127425258 [GABBR], 127425502 [GABBR], 127430170 [GABBR], 127452844 [GABBR]), gabrr2b group (gabrr2b, gabrr3a, gabra6a, gabra4, gabra5, gabrb1, gabrb2a, gabrb3, gabrd, gabrp, gabrz, 127410453 [GABRR], 127411011 [GABRR], 127411485 [GABRR], 127415841 [GABRR], 127431482 [GABRR], 127433865 [GABRR], 127455376 [GABRR], 127455436 [GABRR], 127412445 [GABRA], 127413312 [GABRA], 127413316 [GABRA], 127414272 [GABRA], 127418150 [GABRA], 127429138 [GABRA], 127429140 [GABRA], 127429346 [GABRA], 127430421 [GABRA], 127430668 [GABRA], 127430670 [GABRA], 127446507 [GABRA], 127418207 [GABRB], 127429134 [GABRB], 127430664 [GABRB], 127446506 [GABRB], 127415226 [GABRD], 127412444 [GABRG], 127414280 [GABRG], 127429139 [GABRG], 127430667 [GABRG], 127446576 [GABRG], 127449380 [GABRG], 127411949 [GABRP], 127414380 [GABRP], 127418288 [GABRP], 127427478 [GABRP], 127429347 [GABRQ], 127430416 [GABRQ]) and slc6a1a group (slc6a1a, slc6a1b, slc6a1l, slc6a22.1, slc6a22.2, 127419566 [SLC6A1], 127428254 [SLC6A1], 127425943 [SLC6A11], 127428203 [SLC6A11], 127416867 [SLC6A12], 127416868 [SLC6A12], 127455936 [SLC6A12], 127435320 [SLC6A13], 127436061 [SLC6A13], 127436622 [SLC6A13], 127437112 [SLC6A13], 127443367 [SLC6A13], 127446092 [SLC6A13]) (relation type not given).
127420807 [GABBR] group activates gnb5a group.
Glycine is linked to glrba group (glrba, glra3, 127412947 [GLRA1], 127417997 [GLRA1], 127412914 [GLRB], 127445456 [GLRA3]) and slc6a9 group (slc6a9, 127415773 [SLC6A5_9], 127441594 [SLC6A5_9], 127444815 [SLC6A5_9]) (relation type not given).
Cl- is linked to glrba group (relation type not given).
4-Aminobutanoate is linked to slc32a1/si:dkey-126h10.1/127449567 [SLC32A] (relation type not given).
ATP/ADP/UTP is linked to p2ry11 group (p2ry11, 127416859 [P2RY1], 127419617 [P2RY1], 127455808 [P2RY1], 127416921 [P2RY2], 127416922 [P2RY2], 127455831 [P2RY2], 127455832 [P2RY2], 127412941 [P2RY4], 127418226 [P2RY4], 127416924 [P2RY6], 127456040 [P2RY6], 127449975 [P2RY11]) (relation type not given).
p2ry11 group activates gnaq group.
ATP is linked to p2ry11/127449975 [P2RY11] (relation type not given).
p2ry11/127449975 [P2RY11] activates 127445955 [GNAS]/127448902 [GNAS].
Acetylcholine is linked to chrm1a group (chrm1a, chrm1b, chrm3b, chrm3a, 127411034 [CHRM3], 127426785 [CHRM3], 127410069 [CHRM5], 127410709 [CHRM5], 127416216 [CHRM5], 127455185 [CHRM5]), chrm2b group (chrm2b, chrm4b, 127435198 [CHRM2], 127436026 [CHRM2], 127436974 [CHRM2], 127416738 [CHRM4], 127445333 [CHRM4]) and chrna8 group (chrna8, chrnb5b, chrnb5a, chrna6, 127416880 [CHRNA3], 127455803 [CHRNA3], 127425816 [CHRNA4], 127428225 [CHRNA4], 127446029 [CHRNA4], 127411985 [CHRNA7], 127421003 [CHRNA7], 127425653 [CHRNA7], 127435559 [CHRNA7], 127437117 [CHRNA7], 127440193 [CHRNA7], 127444546 [CHRNA7], 127412593 [CHRNB2], 127452902 [CHRNB2], 127453841 [CHRNB2], 127417348 [CHRNB4], 127455804 [CHRNB4], 127444547 [CHRNA6]) (relation type not given).
chrm2b group activates gnb5a group.
chrm1a group activates gnaq group.
Glycine is linked to slc32a1/si:dkey-126h10.1/127449567 [SLC32A] (relation type not given).
ADP/UDP-glucose is linked to p2ry13 group (p2ry13, p2ry12, 127422001 [P2RY14], 127422004 [P2RY14], 127429981 [P2RY14], 127429982 [P2RY14], 127430202 [P2RY14]) (relation type not given).
p2ry13 group activates gnb5a group.
ATP is linked to p2rx2 group (p2rx2, p2rx3a, p2rx4b, p2rx4a, p2rx5, 127439696 [P2RX2], 127422269 [P2RX1], 127440223 [P2RX1], 127417930 [P2RX3], 127443376 [P2RX3], 127444590 [P2RX3], 127440159 [P2RX5]) (relation type not given).
ATP is linked to adora1b group (adora1b, 127419269 [ADORA1], 127423812 [ADORA1], 127426350 [ADORA1], 127428239 [ADORA1], 127446386 [ADORA1], 127448970 [ADORA1], 127455499 [ADORA3]) (relation type not given).
adora1b group activates 127445955 [GNAS]/127448902 [GNAS].
Adenosine is linked to adora2aa group (adora2aa, adora2b, 127424338 [ADORA2A], 127429114 [ADORA2A], 127430597 [ADORA2A], 127439062 [ADORA2B]) (relation type not given).
adora2aa group activates gnb5a group.
Sodium cation/Calcium cation is linked to p2rx2 group (relation type not given).
127413616 [ACHE]/127447001 [ACHE] is linked to 127411788 [CHAT] group (127411788 [CHAT], 127414022 [CHAT], 127423233 [CHAT], 127427014 [CHAT]) via Choline.
127411788 [CHAT] group is linked to slc18a3a group (slc18a3a, 127414090 [SLC18A3], 127423519 [SLC18A3], 127427015 [SLC18A3]) via Acetylcholine.
Sodium cation/Calcium cation is linked to chrna8 group (relation type not given).
pomcb group (pomcb, 127410093 [POMC], 127411032 [POMC], 127455019 [POMC]) activates 127414931 [MC3R] group (127414931 [MC3R], 127424259 [MC3R], 127440476 [MC4R], 127442374 [MC4R]).
127414931 [MC3R] group activates 127445955 [GNAS]/127448902 [GNAS].
ATP is linked to 127415383 [SLC17A9]/127419405 [SLC17A9]/127420391 [SLC17A9] (relation type not given).
Dopamine is linked to 127412945 [DRD1] group (127412945 [DRD1], 127417907 [DRD1], 127428857 [DRD1], 127430425 [DRD1]), drd7 group (drd7, drd6b, 127411164 [DRD5], 127412757 [DRD5], 127418095 [DRD5], 127439928 [DRD5], 127445553 [DRD5], 127455558 [DRD5]), drd2b group (drd2b, drd2l, drd3, drd4b, 127422055 [DRD2], 127429742 [DRD2], 127439872 [DRD2], 127453658 [DRD2], 127432042 [DRD3], 127435386 [DRD4], 127436046 [DRD4], 127436768 [DRD4], 127437270 [DRD4], 127442998 [DRD4]) and 127452625 [SLC6A3]/127454385 [SLC6A3] (relation type not given).
127412945 [DRD1] group activates gnaq/127438574 [GNAQ].
drd2b group activates gnb5a group.
gnb5a group inhibits adcy5/127446873 [ADCY5].
drd7 group activates gnal group (gnal, 127431567 [GNAL], 127432187 [GNAL], 127434434 [GNAL], 127445955 [GNAS], 127448902 [GNAS]).
gnal group activates adcy5/127446873 [ADCY5].
adcy5/127446873 [ADCY5] is linked to prkacba group via 3',5'-Cyclic AMP.
Dopamine is linked to slc18a2/127424541 [SLC18A1_2]/127455596 [SLC18A1_2] (relation type not given).
agrp inhibits 127414931 [MC3R] group.
pomcb group activates oprl1 group (oprl1, 127413510 [OGFR], 127420741 [OPRD1], 127425707 [OPRD1], 127453324 [OPRD1], 127441007 [OPRK1], 127443097 [OPRK1], 127419116 [OPRL1], 127419463 [OPRL1], 127420113 [OPRL1], 127411818 [OPRM1], 127414132 [OPRM1]).
oprl1 group activates gnb5a group.
127418825 [PDYN]/127420177 [PDYN] activates oprl1 group.
penkb group (penkb, penka, 127441262 [PENK], 127454247 [PENK]) activates oprl1 group.
127411493 [PNOC] group (127411493 [PNOC], 127416400 [PNOC], 127455150 [PNOC], 127456729 [PNOC]) activates oprl1 group.
127420954 [TAC1]/127425586 [TAC1] activates tacr1a group (tacr1a, tacr1b, 127432406 [TACR1], 127433624 [TACR1]).
tacr1a group activates gnaq group.
Serotonin is linked to htr2cl1 group (htr2cl1, 127438584 [HTR2], 127438708 [HTR2], 127440888 [HTR2], 127445685 [HTR2], 127447348 [HTR2], 127448385 [HTR2], 127449529 [HTR2]), 127413173 [HTR4] group (127413173 [HTR4], 127417998 [HTR4], 127428808 [HTR4], 127431153 [HTR4], 127444430 [HTR4], 127444592 [HTR4], 127418855 [HTR6], 127420199 [HTR6], 127411161 [HTR7], 127423258 [HTR7], 127425420 [HTR7], 127426836 [HTR7], 127433651 [HTR7], 127437057 [HTR7], 127455553 [HTR7]), htr1d group (htr1d, htr1aa, htr1fb, 127411046 [HTR1], 127415852 [HTR1], 127424381 [HTR1], 127428657 [HTR1], 127430969 [HTR1], 127447051 [HTR1], 127448562 [HTR1], 127455042 [HTR1], 127455106 [HTR1], 127441086 [HTR5], 127442546 [HTR5], 127444425 [HTR5], 127451852 [HTR5]), htr3b group (htr3b, 127426889 [HTR3], 127428851 [HTR3], 127431371 [HTR3], 127438092 [HTR3], 127438093 [HTR3], 127438094 [HTR3], 127438145 [HTR3], 127438455 [HTR3], 127438869 [HTR3], 127438870 [HTR3], 127438871 [HTR3], 127438872 [HTR3], 127450358 [HTR3], 127450361 [HTR3], 127450368 [HTR3], 127452162 [HTR3], 127452241 [HTR3]) and slc6a4b group (slc6a4b, 127422384 [SLC6A4], 127429477 [SLC6A4], 127439634 [SLC6A4]) (relation type not given).
htr1d group activates gnb5a group.
127413173 [HTR4] group activates 127445955 [GNAS]/127448902 [GNAS].
htr2cl1 group activates gnaq group.
127420954 [TAC1]/127425586 [TAC1] activates 127412157 [TACR2]/127413871 [TACR2].
127412157 [TACR2]/127413871 [TACR2] activates gnaq group.
tac3b/127419181 [TAC3]/127420162 [TAC3] activates tacr3a group (tacr3a, tacr3l, 127419559 [TACR3], 127419840 [TACR3], 127444591 [TACR3], 127444700 [TACR3]).
tacr3a group activates gnaq group.
Sodium cation is linked to htr3b group (relation type not given).
Serotonin is linked to slc18a2/127424541 [SLC18A1_2]/127455596 [SLC18A1_2] (relation type not given).

[Genes]
127411788: choline O-acetyltransferase-like isoform X1 [K00623; EC 2.3.1.6]
127414022: choline O-acetyltransferase isoform X1 [K00623; EC 2.3.1.6]
127423233: choline O-acetyltransferase-like [K00623; EC 2.3.1.6]
127427014: choline O-acetyltransferase-like [K00623; EC 2.3.1.6]
127413616: acetylcholinesterase [K01049; EC 3.1.1.7]
127447001: acetylcholinesterase-like [K01049; EC 3.1.1.7]
prkcaa (127449253): protein kinase C, alpha, a [K02677; EC 2.7.11.13]
127450329: protein kinase C alpha type-like isoform X1 [K02677; EC 2.7.11.13]
127452151: protein kinase C alpha type-like isoform X1 [K02677; EC 2.7.11.13]
chrm1a (127417828): muscarinic acetylcholine receptor M3 [K04129]
chrm1b (127439744): muscarinic acetylcholine receptor M1 [K04129]
127435198: muscarinic acetylcholine receptor M2-like [K04130]
127436026: muscarinic acetylcholine receptor M2-like [K04130]
127436974: muscarinic acetylcholine receptor M2-like [K04130]
chrm2b (127437336): muscarinic acetylcholine receptor M2 [K04130]
127411034: muscarinic acetylcholine receptor M3-like [K04131]
chrm3b (127423229): muscarinic acetylcholine receptor M3 [K04131]
127426785: muscarinic acetylcholine receptor M3-like [K04131]
chrm3a (127455119): muscarinic acetylcholine receptor M3 isoform X1 [K04131]
127416738: muscarinic acetylcholine receptor M4-like [K04132]
chrm4b (127435928): muscarinic acetylcholine receptor M4 [K04132]
127445333: muscarinic acetylcholine receptor M4-like [K04132]
127410069: muscarinic acetylcholine receptor M5-like [K04133]
127410709: muscarinic acetylcholine receptor M5-like [K04133]
127416216: muscarinic acetylcholine receptor M5-like [K04133]
127455185: muscarinic acetylcholine receptor M5-like [K04133]
adra1aa (127415417): adrenoceptor alpha 1Aa [K04135]
127423731: alpha-1A adrenergic receptor-like [K04135]
127432314: alpha-1A adrenergic receptor-like [K04135]
adra1ab (127433666): alpha-1A adrenergic receptor [K04135]
127417639: alpha-1A adrenergic receptor-like [K04136]
127428421: alpha-1A adrenergic receptor-like [K04136]
127431208: alpha-1A adrenergic receptor-like [K04136]
127444427: alpha-1A adrenergic receptor-like [K04137]
127444585: alpha-1A adrenergic receptor-like [K04137]
127438364: alpha-2A adrenergic receptor-like [K04138]
adra2a (127438950): alpha-2A adrenergic receptor [K04138]
adra2b (127415097): alpha-2B adrenergic receptor [K04139]
127424636: alpha-2B adrenergic receptor-like [K04139]
127432964: alpha-2B adrenergic receptor isoform X1 [K04139]
127433335: alpha-2B adrenergic receptor-like [K04139]
127417957: alpha-2 adrenergic receptor [K04140]
127429403: alpha-2Db adrenergic receptor [K04140]
127431116: alpha-2Db adrenergic receptor-like [K04140]
127443912: alpha-2C adrenergic receptor [K04140]
127445381: alpha-2C adrenergic receptor-like [K04140]
127423493: beta-1 adrenergic receptor-like [K04141]
127426979: beta-1 adrenergic receptor-like [K04141]
127413109: beta-2 adrenergic receptor-like [K04142]
127417870: beta-2 adrenergic receptor-like isoform X1 [K04142]
127429012: beta-2 adrenergic receptor-like [K04142]
127431057: beta-2 adrenergic receptor-like [K04142]
127412945: D(1) dopamine receptor [K04144]
127417907: D(1) dopamine receptor-like [K04144]
127428857: D(1)-like dopamine receptor [K04144]
127430425: D(1)-like dopamine receptor [K04144]
127422055: D(2)-like dopamine receptor [K04145]
drd2b (127426886): dopamine receptor D2b [K04145]
127429742: D(2)-like dopamine receptor isoform X1 [K04145]
127439872: D(2) dopamine receptor A-like [K04145]
drd2l (127453160): dopamine receptor D2 like [K04145]
127453658: D(2) dopamine receptor-like [K04145]
127432042: D(3) dopamine receptor-like [K04146]
drd3 (127434797): D(3) dopamine receptor [K04146]
drd4b (127410268): dopamine receptor D4b [K04147]
127435386: D(4) dopamine receptor-like [K04147]
127436046: D(4) dopamine receptor-like [K04147]
127436768: D(4) dopamine receptor-like [K04147]
127437270: D(4) dopamine receptor-like [K04147]
127442998: D(4) dopamine receptor-like [K04147]
hrh1 (127425970): histamine H1 receptor [K04149]
127427838: histamine H1 receptor-like [K04149]
hrh2a (127413071): histamine receptor H2a [K04150]
127433163: histamine H2 receptor-like [K04150]
hrh3 (127434023): histamine H3 receptor [K04151]
127438055: histamine H3 receptor-like [K04151]
127438914: histamine H3 receptor-like [K04151]
127440911: histamine H3 receptor [K04151]
127451827: histamine H3 receptor-like [K04151]
127411046: 5-hydroxytryptamine receptor 1B-like [K04153]
htr1d (127411429): 5-hydroxytryptamine receptor 1D [K04153]
htr1aa (127415328): 5-hydroxytryptamine (serotonin) receptor 1A a [K04153]
127415852: 5-hydroxytryptamine receptor 1E-like [K04153]
127424381: 5-hydroxytryptamine receptor 1A-alpha-like [K04153]
127428657: 5-hydroxytryptamine receptor 1A-beta-like [K04153]
127430969: 5-hydroxytryptamine receptor 1A-beta-like [K04153]
htr1fb (127444315): 5-hydroxytryptamine receptor 1F [K04153]
127447051: 5-hydroxytryptamine receptor 1F-like [K04153]
127448562: 5-hydroxytryptamine receptor 1F-like [K04153]
127455042: 5-hydroxytryptamine receptor 1B-like [K04153]
127455106: 5-hydroxytryptamine receptor 1D-like [K04153]
127438584: 5-hydroxytryptamine receptor 2B-like [K04157]
127438708: 5-hydroxytryptamine receptor 2B-like [K04157]
127440888: 5-hydroxytryptamine receptor 2C-like [K04157]
127445685: 5-hydroxytryptamine receptor 2A-like [K04157]
127447348: 5-hydroxytryptamine receptor 2A-like [K04157]
127448385: 5-hydroxytryptamine receptor 2A-like [K04157]
127449529: 5-hydroxytryptamine receptor 2A-like [K04157]
htr2cl1 (127455264): 5-hydroxytryptamine (serotonin) receptor 2C, G protein-coupled-like 1 [K04157]
127413173: 5-hydroxytryptamine receptor 4-like isoform X1 [K04160]
127417998: 5-hydroxytryptamine receptor 4-like [K04160]
127428808: 5-hydroxytryptamine receptor 4-like [K04160]
127431153: 5-hydroxytryptamine receptor 4-like isoform X1 [K04160]
127444430: 5-hydroxytryptamine receptor 4-like [K04160]
127444592: 5-hydroxytryptamine receptor 4-like [K04160]
127441086: 5-hydroxytryptamine receptor 5A-like [K04161]
127442546: 5-hydroxytryptamine receptor 5A-like [K04161]
127444425: 5-hydroxytryptamine receptor 5A-like [K04161]
127451852: 5-hydroxytryptamine receptor 5A-like [K04161]
127418855: 5-hydroxytryptamine receptor 6-like [K04162]
127420199: 5-hydroxytryptamine receptor 6-like [K04162]
127411161: 5-hydroxytryptamine receptor 7-like [K04163]
127423258: 5-hydroxytryptamine receptor 7 [K04163]
127425420: 5-hydroxytryptamine receptor 7-like [K04163]
127426836: 5-hydroxytryptamine receptor 7-like [K04163]
127433651: 5-hydroxytryptamine receptor 7-like [K04163]
127437057: 5-hydroxytryptamine receptor 7-like [K04163]
127455553: 5-hydroxytryptamine receptor 7-like [K04163]
127414931: melanocortin receptor 3-like [K04201]
127424259: melanocortin receptor 3-like [K04201]
127440476: melanocortin receptor 4-like [K04202]
127442374: melanocortin receptor 4 [K04202]
127420741: delta-type opioid receptor-like isoform X1 [K04213]
127425707: delta-type opioid receptor-like isoform X1 [K04213]
127453324: delta-type opioid receptor-like [K04213]
127441007: delta-type opioid receptor-like [K04214]
127443097: delta-type opioid receptor-like [K04214]
127411818: delta-type opioid receptor-like isoform X1 [K04215]
127414132: delta-type opioid receptor-like [K04215]
127419116: nociceptin receptor-like isoform X1 [K04216]
127419463: delta-type opioid receptor-like [K04216]
127420113: delta-type opioid receptor-like [K04216]
oprl1 (127420398): nociceptin receptor [K04216]
tacr1a (127429104): tachykinin receptor 1a [K04222]
127432406: substance-P receptor-like [K04222]
tacr1b (127432596): tachykinin receptor 1b [K04222]
127433624: substance-P receptor-like [K04222]
127412157: neuromedin-K receptor-like isoform X1 [K04223]
127413871: neuromedin-K receptor-like [K04223]
127419559: neuromedin-K receptor-like [K04224]
127419840: neuromedin-K receptor-like [K04224]
tacr3a (127443988): tachykinin receptor 3a [K04224]
tacr3l (127444274): tachykinin receptor 3-like [K04224]
127444591: neuromedin-K receptor-like [K04224]
127444700: neuromedin-K receptor-like [K04224]
adora1b (127414457): adenosine receptor A1b [K04265]
127419269: adenosine receptor A1-like [K04265]
127423812: adenosine receptor A1-like [K04265]
127426350: adenosine receptor A1-like [K04265]
127428239: adenosine receptor A1-like [K04265]
127446386: adenosine receptor A1 [K04265]
127448970: adenosine receptor A1 [K04265]
adora2aa (127414807): adenosine A2a receptor a [K04266]
127424338: adenosine receptor A2b-like [K04266]
127429114: adenosine receptor A2b-like [K04266]
127430597: adenosine receptor A2b-like [K04266]
adora2b (127421406): adenosine receptor A2b [K04267]
127439062: adenosine receptor A2b-like isoform X1 [K04267]
127455499: LOW QUALITY PROTEIN: adenosine receptor A3 [K04268]
127416921: P2Y purinoceptor 2-like [K04269]
127416922: P2Y purinoceptor 2-like [K04269]
127455831: P2Y purinoceptor 2-like [K04269]
127455832: P2Y purinoceptor 2-like [K04269]
127416859: P2Y purinoceptor 1-like [K04270]
127419617: P2Y purinoceptor 1-like [K04270]
127455808: P2Y purinoceptor 1-like [K04270]
127412941: P2Y purinoceptor 4-like [K04271]
127418226: P2Y purinoceptor 4-like [K04271]
127416924: P2Y purinoceptor 3-like [K04272]
127456040: P2Y purinoceptor 3 [K04272]
p2ry12 (127429811): P2Y purinoceptor 12 [K04298]
127422001: P2Y purinoceptor 14-like [K04299]
127422004: P2Y purinoceptor 14-like [K04299]
127429981: P2Y purinoceptor 14 [K04299]
127429982: P2Y purinoceptor 14-like [K04299]
127430202: P2Y purinoceptor 14-like [K04299]
prkacba (127426444): protein kinase, cAMP-dependent, catalytic, beta a [K04345; EC 2.7.11.11]
127428000: cAMP-dependent protein kinase catalytic subunit alpha-like [K04345; EC 2.7.11.11]
127440915: cAMP-dependent protein kinase catalytic subunit beta [K04345; EC 2.7.11.11]
127442986: cAMP-dependent protein kinase catalytic subunit beta-like [K04345; EC 2.7.11.11]
prkacab (127444718): cAMP-dependent protein kinase catalytic subunit alpha [K04345; EC 2.7.11.11]
127450164: cAMP-dependent protein kinase catalytic subunit alpha isoform X1 [K04345; EC 2.7.11.11]
127451641: cAMP-dependent protein kinase catalytic subunit alpha-like isoform X1 [K04345; EC 2.7.11.11]
127441414: guanine nucleotide-binding protein G(I)/G(S)/G(O) subunit gamma-12-like [K04347]
127442449: guanine nucleotide-binding protein G(I)/G(S)/G(O) subunit gamma-12-like isoform X1 [K04347]
127446605: guanine nucleotide-binding protein G(I)/G(S)/G(O) subunit gamma-12 [K04347]
127448716: guanine nucleotide-binding protein G(I)/G(S)/G(O) subunit gamma-12-like [K04347]
127413880: guanine nucleotide-binding protein G(o) subunit alpha-like [K04534]
gnao1b (127414267): guanine nucleotide binding protein (G protein), alpha activating activity polypeptide O, b [K04534]
127417145: guanine nucleotide-binding protein G(o) subunit alpha-like isoform X1 [K04534]
127455966: guanine nucleotide-binding protein G(o) subunit alpha isoform X1 [K04534]
127415228: guanine nucleotide-binding protein G(I)/G(S)/G(T) subunit beta-1 [K04536]
127424278: guanine nucleotide-binding protein G(I)/G(S)/G(T) subunit beta-1 [K04536]
gnb1b (127446300): guanine nucleotide binding protein (G protein), beta polypeptide 1b [K04536]
127448968: guanine nucleotide-binding protein G(I)/G(S)/G(T) subunit beta-1-like [K04536]
127429714: guanine nucleotide-binding protein G(I)/G(S)/G(T) subunit beta-2-like [K04537]
127435263: guanine nucleotide-binding protein G(I)/G(S)/G(T) subunit beta-2 [K04537]
127426508: guanine nucleotide-binding protein G(I)/G(S)/G(T) subunit beta-1-like [K04538]
gnb4b (127427961): guanine nucleotide binding protein (G protein), beta polypeptide 4b [K04538]
127441254: guanine nucleotide-binding protein subunit beta-4 isoform X1 [K04538]
127442022: guanine nucleotide-binding protein subunit beta-4-like [K04538]
127417035: guanine nucleotide-binding protein subunit beta-5b-like [K04539]
gnb5a (127436257): guanine nucleotide-binding protein subunit beta-5a [K04539]
127437272: guanine nucleotide-binding protein subunit beta-5a-like [K04539]
127456334: guanine nucleotide-binding protein subunit beta-5b [K04539]
127440419: guanine nucleotide-binding protein G(I)/G(S)/G(O) subunit gamma-5-like [K04542]
gng5 (127443085): guanine nucleotide-binding protein G(I)/G(S)/G(O) subunit gamma-5 [K04542]
127444221: guanine nucleotide-binding protein G(I)/G(S)/G(O) subunit gamma-5-like [K04542]
si:ch211-286b5.5 (127444621): guanine nucleotide-binding protein G(I)/G(S)/G(O) subunit gamma-5 [K04542]

This pathway is Neuroactive ligand signaling - Myxocyprinus asiaticus (Chinese sucker).
KEGG pathway masi04082
Class: Environmental Information Processing > Signaling molecules and interaction
